MapMan bin: RNA processing > pre-mRNA splicing > U2-type-intron-specific major spliceosome > U2 small nuclear ribonucleoprotein particle (snRNP) > snRNP-associated protein (SR140)
Species: Phyllostachys edulis
Database: MapMan bin assignment (PLAZA 5.0)
Identifier: 16.2.1.2.10
Parent bin: RNA processing > pre-mRNA splicing > U2-type-intron-specific major spliceosome > U2 small nuclear ribonucleoprotein particle (snRNP)

Genes assigned to this bin (2):
- PH02Gene04813
- PH02Gene34563
